Folate biosynthesis - Aliarcobacter faecis
KEGG pathway afc00790
Organism: Aliarcobacter faecis (Prokaryotes > Bacteria > Campylobacterota > Aliarcobacter)
Projected from a reference pathway through KEGG orthologs, so not all of it need apply to this organism.
Class: Metabolism > Metabolism of cofactors and vitamins

[PreQ1 biosynthesis, GTP => 7-Aminomethyl-7-deazaguanine (module M00988, complete in this genome)]
Step 1: GTP => Formamidopyrimidine nucleoside triphosphate. GTP + H2O <=> Formamidopyrimidine nucleoside triphosphate (R00428, EC 3.5.4.16). Catalysed by GTP cyclohydrolase IA: folE (AFAEC_1736); GTP cyclohydrolase I: AFAEC_0354.
Step 2: Formamidopyrimidine nucleoside triphosphate => 2,5-Diaminopyrimidine nucleoside triphosphate. Formamidopyrimidine nucleoside triphosphate + H2O <=> 2,5-Diaminopyrimidine nucleoside triphosphate + Formate (R05046, EC 3.5.4.16). Catalysed by GTP cyclohydrolase IA: folE; GTP cyclohydrolase I: AFAEC_0354.
Step 3: 2,5-Diaminopyrimidine nucleoside triphosphate <=> 2,5-Diamino-6-(5'-triphosphoryl-3',4'-trihydroxy-2'-oxopentyl)-amino-4-oxopyrimidine (R05048, EC 3.5.4.16). Catalysed by GTP cyclohydrolase IA: folE; GTP cyclohydrolase I: AFAEC_0354.
Step 4: 2,5-Diamino-6-(5'-triphosphoryl-3',4'-trihydroxy-2'-oxopentyl)-amino-4-oxopyrimidine => 7,8-Dihydroneopterin 3'-triphosphate. 7,8-Dihydroneopterin 3'-triphosphate + H2O <=> 2,5-Diamino-6-(5'-triphosphoryl-3',4'-trihydroxy-2'-oxopentyl)-amino-4-oxopyrimidine (R04639, EC 3.5.4.16). Catalysed by GTP cyclohydrolase IA: folE; GTP cyclohydrolase I: AFAEC_0354.
Step 5: 7,8-Dihydroneopterin 3'-triphosphate => 6-Carboxy-5,6,7,8-tetrahydropterin. 7,8-Dihydroneopterin 3'-triphosphate + H2O <=> 6-Carboxy-5,6,7,8-tetrahydropterin + Acetaldehyde + Triphosphate (R09959, EC 4.1.2.50). Catalysed by 6-pyruvoyltetrahydropterin/6-carboxytetrahydropterin synthase: queD (AFAEC_0257), AFAEC_a0014.
Step 6: 6-Carboxy-5,6,7,8-tetrahydropterin => 7-Carboxy-7-carbaguanine. 6-Carboxy-5,6,7,8-tetrahydropterin <=> 7-Carboxy-7-carbaguanine + Ammonia (R10002, EC 4.3.99.3). Catalysed by 7-carboxy-7-deazaguanine synthase: queE (AFAEC_0256).
Step 7: 7-Carboxy-7-carbaguanine => 7-Cyano-7-carbaguanine. 2 ATP + Ammonia + 7-Carboxy-7-carbaguanine <=> 2 AMP + 2 Diphosphate + 7-Cyano-7-carbaguanine (R09978, EC 6.3.4.20). Catalysed by 7-cyano-7-deazaguanine synthase: queC (AFAEC_0258).
Step 8: 7-Cyano-7-carbaguanine => 7-Aminomethyl-7-carbaguanine. 7-Aminomethyl-7-carbaguanine + 2 NADP+ <=> 7-Cyano-7-carbaguanine + 2 NADPH + 2 H+ (R07605, EC 1.7.1.13). Catalysed by 7-cyano-7-deazaguanine reductase: queF (AFAEC_0004).

[Molybdenum cofactor biosynthesis, GTP => molybdenum cofactor (module M00880, complete in this genome)]
Step 1: GTP => (8S)-3',8-Cyclo-7,8-dihydroguanosine 5'-triphosphate. GTP + S-Adenosyl-L-methionine + Reduced acceptor <=> (8S)-3',8-Cyclo-7,8-dihydroguanosine 5'-triphosphate + 5'-Deoxyadenosine + L-Methionine + Acceptor (R09394, EC 4.1.99.22). Catalysed by GTP 3',8-cyclase: moaA (AFAEC_1870).
Step 2: (8S)-3',8-Cyclo-7,8-dihydroguanosine 5'-triphosphate => Precursor Z. (8S)-3',8-Cyclo-7,8-dihydroguanosine 5'-triphosphate + H2O <=> Precursor Z + Diphosphate (R11372, EC 4.6.1.17). Catalysed by cyclic pyranopterin monophosphate synthase: moaC (AFAEC_0098).
Step 3: Precursor Z => Molybdopterin. Precursor Z + 2 Thiocarboxy-[sulfur-carrier protein] <=> Molybdopterin + 2 Sulfur-carrier protein (R09395, EC 2.8.1.12). Catalysed by molybdopterin synthase catalytic subunit: moaE (AFAEC_0309).
Step 4: Molybdopterin => Adenylated molybdopterin. ATP + Molybdopterin <=> Diphosphate + Adenylated molybdopterin (R09726, EC 2.7.7.75). Catalysed by molybdopterin adenylyltransferase: mogA (AFAEC_1064).
Step 5: Adenylated molybdopterin => Molybdoenzyme molybdenum cofactor. Adenylated molybdopterin + Molybdate <=> Molybdoenzyme molybdenum cofactor + AMP + H2O (R09735, EC 2.10.1.1). Catalysed by molybdopterin molybdotransferase: moeA1 (AFAEC_0808), moeA2 (AFAEC_1289).

[Tetrahydrofolate biosynthesis, GTP => THF (module M00126, partly present)]
Step 1: GTP => Formamidopyrimidine nucleoside triphosphate. Reaction R00428 (folE, AFAEC_0354), as in step 1 of module M00988.
Step 2: Formamidopyrimidine nucleoside triphosphate => 2,5-Diaminopyrimidine nucleoside triphosphate. Reaction R05046 (folE, AFAEC_0354), as in step 2 of module M00988.
Step 3: 2,5-Diaminopyrimidine nucleoside triphosphate => 2,5-Diamino-6-(5'-triphosphoryl-3',4'-trihydroxy-2'-oxopentyl)-amino-4-oxopyrimidine. Reaction R05048 (folE, AFAEC_0354), as in step 3 of module M00988.
Step 4: 2,5-Diamino-6-(5'-triphosphoryl-3',4'-trihydroxy-2'-oxopentyl)-amino-4-oxopyrimidine => 7,8-Dihydroneopterin 3'-triphosphate. Reaction R04639 (folE, AFAEC_0354), as in step 4 of module M00988.
Step 5: 7,8-Dihydroneopterin 3'-triphosphate => Dihydroneopterin phosphate. Reaction R04638. No gene is listed for this step.
Step 6: Dihydroneopterin phosphate => 7,8-Dihydroneopterin. Reaction R04621. No gene is listed for this step.
Step 7: 7,8-Dihydroneopterin => 6-(Hydroxymethyl)-7,8-dihydropterin. 7,8-Dihydroneopterin <=> Glycolaldehyde + 6-(Hydroxymethyl)-7,8-dihydropterin (R03504, EC 4.1.2.25). Catalysed by 7,8-dihydroneopterin aldolase/epimerase/oxygenase: folB (AFAEC_2010).
Step 8: 6-(Hydroxymethyl)-7,8-dihydropterin => 6-Hydroxymethyl-7,8-dihydropterin diphosphate. ATP + 6-(Hydroxymethyl)-7,8-dihydropterin <=> AMP + 6-Hydroxymethyl-7,8-dihydropterin diphosphate (R03503, EC 2.7.6.3). Catalysed by 2-amino-4-hydroxy-6-hydroxymethyldihydropteridine diphosphokinase: folK (AFAEC_0640).
Step 9: From the product of step 7: 6-(Hydroxymethyl)-7,8-dihydropterin => Dihydropteroate. 6-(Hydroxymethyl)-7,8-dihydropterin + 4-Aminobenzoate <=> Dihydropteroate + H2O (R03066, EC 2.5.1.15). Catalysed by dihydropteroate synthase: folP (AFAEC_1149).
Step 10: From the product of step 8: 6-Hydroxymethyl-7,8-dihydropterin diphosphate => Dihydropteroate. 6-Hydroxymethyl-7,8-dihydropterin diphosphate + 4-Aminobenzoate <=> Diphosphate + Dihydropteroate (R03067, EC 2.5.1.15). Catalysed by dihydropteroate synthase: folP.
Step 11: Dihydropteroate => Dihydrofolate. ATP + Dihydropteroate + L-Glutamate <=> ADP + Orthophosphate + Dihydrofolate (R02237, EC 6.3.2.12, 6.3.2.17). Catalysed by dihydrofolate synthase / folylpolyglutamate synthase: folC (AFAEC_1811).
Step 12: Dihydrofolate <=> Tetrahydrofolate. Reaction R00936 or R00939. No gene is listed for this step.

[Further reactions]
* GTP => 2,5-Diamino-6-(5-phospho-D-ribosylamino)pyrimidin-4(3H)-one. GTP + 4 H2O <=> Formate + 2,5-Diamino-6-(5-phospho-D-ribosylamino)pyrimidin-4(3H)-one + 2 Orthophosphate (R00425, EC 3.5.4.25). Catalysed by GTP cyclohydrolase II: ribA (AFAEC_1268), AFAEC_a0012; 3,4-dihydroxy 2-butanone 4-phosphate synthase / GTP cyclohydrolase II: AFAEC_a0012, ribAB (AFAEC_1100).
* 7,8-Dihydroneopterin 3'-triphosphate => 6-Pyruvoyltetrahydropterin. 7,8-Dihydroneopterin 3'-triphosphate <=> 6-Pyruvoyltetrahydropterin + Triphosphate (R04286, EC 4.2.3.12). Catalysed by 6-pyruvoyltetrahydropterin/6-carboxytetrahydropterin synthase: queD, AFAEC_a0014.
* 7,8-Dihydroneopterin => 7,8-Dihydroxanthopterin. 7,8-Dihydroneopterin + Oxygen <=> 7,8-Dihydroxanthopterin + Formate + Glycolaldehyde (R11037, EC 1.13.11.81). Catalysed by 7,8-dihydroneopterin aldolase/epimerase/oxygenase: folB.
* 7,8-Dihydroneopterin <=> 7,8-Dihydromonapterin (R11073, EC 5.1.99.8). Catalysed by 7,8-dihydroneopterin aldolase/epimerase/oxygenase: folB.
* Tetrahydrofolate <=> THF-L-glutamate. ATP + Tetrahydrofolate + L-Glutamate <=> ADP + Orthophosphate + THF-L-glutamate (R00942, EC 6.3.2.17). Catalysed by dihydrofolate synthase / folylpolyglutamate synthase: folC.
* Molybdoenzyme molybdenum cofactor => Guanylyl molybdenum cofactor. Molybdoenzyme molybdenum cofactor + GTP <=> Guanylyl molybdenum cofactor + Diphosphate (R11581, EC 2.7.7.77). Catalysed by molybdenum cofactor guanylyltransferase: mobA (AFAEC_2112).
* Chorismate => 4-Amino-4-deoxychorismate. Chorismate + L-Glutamine <=> 4-Amino-4-deoxychorismate + L-Glutamate (R01716, EC 2.6.1.85). Catalysed by para-aminobenzoate synthetase component I: pabB (AFAEC_1971).
* 4-Amino-4-deoxychorismate => 4-Aminobenzoate. 4-Amino-4-deoxychorismate <=> 4-Aminobenzoate + Pyruvate (R05553, EC 4.1.3.38). Catalysed by 4-amino-4-deoxychorismate lyase: AFAEC_1970.
* THF-polyglutamate <=> THF-polyglutamate. ATP + THF-polyglutamate(n) + L-Glutamate <=> ADP + Orthophosphate + THF-polyglutamate(n+1) (R04241, EC 6.3.2.17). Catalysed by dihydrofolate synthase / folylpolyglutamate synthase: folC.

[Compounds on the reference map, across all species]
GTP; Tetrahydrofolate; 5-Phospho-alpha-D-ribose 1-diphosphate; 4-Hydroxybenzoate; Chorismate; Glycolaldehyde; Dihydrobiopterin; Tetrahydrobiopterin; Dihydrofolate; Folate; 4-Aminobenzoate; Sepiapterin; Dihydropteroate; 5,6,7,8-Tetrahydromethanopterin; 6-(Hydroxymethyl)-7,8-dihydropterin; 2,5-Diamino-6-(5-phospho-D-ribosylamino)pyrimidin-4(3H)-one; Pyrimidodiazepine; 7,8-Dihydrobiopterin; THF-polyglutamate; 6-Pyruvoyltetrahydropterin; 6-Lactoyl-5,6,7,8-tetrahydropterin; 6-Hydroxymethyl-7,8-dihydropterin diphosphate; 7,8-Dihydroneopterin; 7,8-Dihydroneopterin 3'-triphosphate; Formamidopyrimidine nucleoside triphosphate; 2,5-Diaminopyrimidine nucleoside triphosphate; Molybdopterin; Dihydroneopterin phosphate; Neopterin; 7,8-Dihydromethanopterin; 2,5-Diamino-6-(5'-triphosphoryl-3',4'-trihydroxy-2'-oxopentyl)-amino-4-oxopyrimidine; Biopterin; THF-L-glutamate; 4-Amino-4-deoxychorismate; 4a-Hydroxytetrahydrobiopterin; 7-Cyano-7-carbaguanine; 7-Aminomethyl-7-carbaguanine; Molybdoenzyme molybdenum cofactor; Precursor Z; Tetrahydrosarcinapterin; Adenylated molybdopterin; Guanylyl molybdenum cofactor; 6-Carboxy-5,6,7,8-tetrahydropterin; 7-Carboxy-7-carbaguanine; L-threo-Tetrahydrobiopterin; 4-(beta-D-Ribofuranosyl)aniline 5'-phosphate; N-[(7,8-Dihydropterin-6-yl)methyl]-4-(beta-D-ribofuranosyl)aniline 5'-phosphate; 7,8-Dihydroneopterin 2'-phosphate; 7,8-Dihydroneopterin 2',3'-cyclic phosphate; 5,6,7,8-Tetrahydromonapterin; 7,8-Dihydromonapterin; 7,8-Dihydroxanthopterin; 7,8-Dihydromonapterin 3'-triphosphate; 4-(beta-D-Ribofuranosyl)phenol 5'-phosphate; (8S)-3',8-Cyclo-7,8-dihydroguanosine 5'-triphosphate; Cytidylyl molybdenum cofactor; Thio-molybdenum cofactor; 6-(1'-Hydroxy-2'-oxopropyl)-tetrahydropterin

[Modules complete in this genome]
* Molybdenum cofactor biosynthesis, GTP => molybdenum cofactor (M00880)
* PreQ1 biosynthesis, GTP => 7-Aminomethyl-7-deazaguanine (M00988)

[Related pathways]
* Purine metabolism; Benzoate degradation; Phenylalanine, tyrosine and tryptophan biosynthesis; One carbon pool by folate; Methane metabolism
